DTDP-L-rhamnose biosynthesis in Aquipluma nitroreducens

Class: Carbohydrate biosynthesis. Proteins placed by automatic annotation (unreviewed entries).

Member: dTDP-4-dehydrorhamnose 3,5-epimerase (EC 5.1.3.13). Genes: AQPE_1041 (A0A5K7S6B5)
  dTDP-4-dehydro-6-deoxy-alpha-D-glucose = dTDP-4-dehydro-beta-L-rhamnose [RHEA:16969]
